A KEGG organism pathway
Organism: Physeter macrocephalus (sperm whale) (Eukaryotes > Animals > Mammals > Artiodactyla)
Derived from the reference map by orthology, which does not show that the pathway is active here.

Interactions and regulation (reference wiring, genes placed by orthology):
* Key: -> activation, -| inhibition, => induced expression, =| repressed expression, --- binding, -+- dissociation, ..> indirect effect, -/- lost interaction, ... state change.
* UDP-N-acetyl-alpha-D-glucosamine -> CAMK2B group (CAMK2B, CAMK2D, CAMK2G, CAMK2A); TNNI3; PLN
* UDP-N-acetyl-alpha-D-glucosamine -| SP1
* CAMK2B group -> RYR2
* SP1 -> ATP2A2/ATP2A1/102987197 [ATP2A] (indirect effect)
* PRKCB -> NFKB1/RELA (indirect effect)
* NFKB1/RELA => MMP2/MMP9; COL1A2/COL1A1/COL3A1; TGFB1/TGFB2/TGFB3
* NFKB1/RELA -> AGT; REN; CMA1 (indirect effect)
* [Protein]-N(epsilon)-(carboxymethyl)lysine/[Protein]-N(epsilon)-(carboxyethyl)lysine/[Protein]-pyrraline -> NFKB1/RELA (indirect effect)
* [Protein]-N(epsilon)-(carboxymethyl)lysine/[Protein]-N(epsilon)-(carboxyethyl)lysine/[Protein]-pyrraline -> AGER
* AGER -> MAPK12 group (MAPK12, MAPK11, MAPK14, MAPK13); the complex of CYBB + CYBA + NCF1 + NCF2 + RAC1/RAC2/102979195 [RAC1] + NCF4; NFKB1/RELA; MAPK9/MAPK10/MAPK8 (indirect effect)
* REN -> Angiotensin I
* Hydrogen peroxide/Superoxide -> NFKB1/RELA (indirect effect)
* CMA1 -> Angiotensin II
* AGTR1 -> the complex of CYBB + CYBA + NCF1 + NCF2 + RAC1/RAC2/102979195 [RAC1] + NCF4 (indirect effect)
* Fatty acid -> PPARA
* PPARA => CPT1B; PDK4/PDK2/PDK3; 102973323 [CD36]/102974359 [CD36]/102975405 [CD36]
* PTEN -| Phosphatidylinositol-3,4,5-trisphosphate (dephosphorylation)
* Phosphatidylinositol-3,4,5-trisphosphate -> AKT3/AKT1/102990087 [AKT]
* AKT3/AKT1/102990087 [AKT] -> MTOR (indirect effect)
* AKT3/AKT1/102990087 [AKT] -> TBC1D4 (phosphorylation)
* AKT3/AKT1/102990087 [AKT] -/- GSK3B
* GSK3B -| GYS1/GYS2 (phosphorylation)
* GYS1/GYS2 -> Starch
* N-Acylsphingosine -> PRKCA/PRKCD; 102979744 [PPP2R4]; PPP1CC/PPP1CA/PPP1CB; CTSD; PRKCZ
* PRKCA/PRKCD -| IRS1 (phosphorylation)
* IRS1 -/- PIK3CB group (PIK3CB, PIK3CD, PIK3CA, PIK3R3, PIK3R1, PIK3R2)
* PIK3CB group -/- Phosphatidylinositol-3,4,5-trisphosphate
* PDK4/PDK2/PDK3 -| PDHA2/PDHA1/PDHB
* Hydrogen peroxide -> VDAC1 group (VDAC1, VDAC2, VDAC3, SLC25A5, SLC25A31, SLC25A6, SLC25A4, 102974857 [VDAC1], 102992414 [VDAC1], 112066461 [VDAC3], 102996437 [SLC25A4S], 102979394 [PPIF])
* Hydrogen peroxide/Superoxide -> PRKCA/PRKCB/PRKCG (indirect effect)
* PRKCA/PRKCB/PRKCG -| NOS3 (indirect effect)
* NOS3 -> Nitric oxide
* UDP-N-acetyl-alpha-D-glucosamine -| NOS3
* PARP1 -| GAPDH/102977642 [GAPDH]
* TGFB1/TGFB2/TGFB3 -> TGFBR1/TGFBR2
* TGFBR1/TGFBR2 -> SMAD2/SMAD3
* SMAD2/SMAD3 => TGFB1/TGFB2/TGFB3; COL1A2/COL1A1/COL3A1; MMP2/MMP9
* ACE/102985307 [ACE] -> Angiotensin II
* Angiotensin II -> AGTR1
* AGTR1 -> PLCB3 group (PLCB3, PLCB1, PLCB2, PLCB4) (indirect effect)
* D-Glucose -> PRKCB (indirect effect)
* PRKCB -> TGFB1/TGFB2/TGFB3; COL1A2/COL1A1/COL3A1; MMP2/MMP9 (indirect effect)
* Diacylglycerol -> PLCB3 group; PRKCB
* D-Glucose -| G6PD/102982823 [G6PD] (indirect effect)
* G6PD/102982823 [G6PD] -/- NADPH
* GSR -/- Glutathione

Genes:
* 102982823: glucose-6-phosphate 1-dehydrogenase isoform X1 [K00036; EC 1.1.1.49, 1.1.1.363]
* G6PD (114484708): glucose-6-phosphate 1-dehydrogenase [K00036; EC 1.1.1.49, 1.1.1.363]
* 102977642: LOW QUALITY PROTEIN: glyceraldehyde-3-phosphate dehydrogenase-like [K00134; EC 1.2.1.12]
* GAPDH (102995243): glyceraldehyde-3-phosphate dehydrogenase [K00134; EC 1.2.1.12]
* PDHA2 (102986441): LOW QUALITY PROTEIN: pyruvate dehydrogenase E1 component subunit alpha, testis-specific form, mitochondrial [K00161; EC 1.2.4.1]
* PDHA1 (102988053): pyruvate dehydrogenase E1 component subunit alpha, somatic form, mitochondrial isoform X1 [K00161; EC 1.2.4.1]
* PDHB (102988097): pyruvate dehydrogenase E1 component subunit beta, mitochondrial isoform X4 [K00162; EC 1.2.4.1]
* SDHA (102987120): succinate dehydrogenase [ubiquinone] flavoprotein subunit, mitochondrial isoform X1 [K00234; EC 1.3.5.1]
* SDHB (102987604): succinate dehydrogenase [ubiquinone] iron-sulfur subunit, mitochondrial [K00235; EC 1.3.5.1]
* SDHC (102988081): succinate dehydrogenase cytochrome b560 subunit, mitochondrial [K00236]
* SDHD (102974199): succinate dehydrogenase [ubiquinone] cytochrome b small subunit, mitochondrial isoform X1 [K00237]
* 102986405: succinate dehydrogenase (ubiquinone) membrane anchor subunit [K00237]
* GSR (102973765): glutathione reductase, mitochondrial isoform X1 [K00383; EC 1.8.1.7]
* UQCRFS1 (102990513): cytochrome b-c1 complex subunit Rieske, mitochondrial [K00411; EC 7.1.1.8]
* CYTB (809414): cytochrome b [K00412]
* CYC1 (102987911): ubiquinol-cytochrome c reductase cytochrome c1 subunit [K00413]
* UQCRC1 (102978880): cytochrome b-c1 complex subunit 1, mitochondrial isoform X1 [K00414]
* 102985816: LOW QUALITY PROTEIN: cytochrome b-c1 complex subunit 2, mitochondrial-like [K00415]
* UQCRC2 (102995688): cytochrome b-c1 complex subunit 2, mitochondrial [K00415]
* UQCRH (102977269): ubiquinol-cytochrome c reductase subunit 6 [K00416]
* 102977972: ubiquinol-cytochrome c reductase subunit 7 [K00417]
* UQCRB (102979050): ubiquinol-cytochrome c reductase subunit 7 [K00417]
* 102980309: ubiquinol-cytochrome c reductase subunit 7 [K00417]
* UQCRQ (102987198): ubiquinol-cytochrome c reductase subunit 8 [K00418]
* 102990963: ubiquinol-cytochrome c reductase subunit 8 [K00418]
* UQCR10 (102975060): ubiquinol-cytochrome c reductase subunit 9 [K00419]
* 102987138: ubiquinol-cytochrome c reductase subunit 10 [K00420]
* UQCR11 (102992839): ubiquinol-cytochrome c reductase subunit 10 [K00420]
* 102993375: ubiquinol-cytochrome c reductase subunit 10 [K00420]
* GYS1 (102976623): glycogen [starch] synthase, muscle isoform X2 [K00693; EC 2.4.1.11]
* GYS2 (102986738): glycogen [starch] synthase, liver [K00693; EC 2.4.1.11]
* GFPT1 (102987420): glutamine--fructose-6-phosphate aminotransferase [isomerizing] 1 isoform X4 [K00820; EC 2.6.1.16]
* GFPT2 (102996056): glutamine--fructose-6-phosphate aminotransferase [isomerizing] 2 isoform X2 [K00820; EC 2.6.1.16]
* PDK4 (102979242): pyruvate dehydrogenase kinase, isozyme 4 [K00898; EC 2.7.11.2]
* PDK2 (102982880): pyruvate dehydrogenase kinase, isozyme 2 isoform X1 [K00898; EC 2.7.11.2]
* PDK3 (102983475): pyruvate dehydrogenase kinase, isozyme 3 [K00898; EC 2.7.11.2]
* PIK3CB (102977108): phosphatidylinositol 4,5-bisphosphate 3-kinase catalytic subunit beta isoform [K00922; EC 2.7.1.153]
* PIK3CD (102978952): phosphatidylinositol 4,5-bisphosphate 3-kinase catalytic subunit delta isoform [K00922; EC 2.7.1.153]
* PIK3CA (102986098): phosphatidylinositol 4,5-bisphosphate 3-kinase catalytic subunit alpha isoform [K00922; EC 2.7.1.153]
* PTEN (102984551): phosphatidylinositol 3,4,5-trisphosphate 3-phosphatase and dual-specificity protein phosphatase PTEN isoform X2 [K01110; EC 3.1.3.16, 3.1.3.48, 3.1.3.67]
* ACE (102985025): angiotensin-converting enzyme [K01283; EC 3.4.15.1]
* 102985307: LOW QUALITY PROTEIN: uncharacterized protein LOC102985307 [K01283; EC 3.4.15.1]
* CMA1 (102984580): chymase [K01329; EC 3.4.21.39]
* CTSD (102977235): cathepsin D [K01379; EC 3.4.23.5]
* REN (102980173): renin isoform X1 [K01380; EC 3.4.23.15]
* MMP2 (102973920): 72 kDa type IV collagenase [K01398; EC 3.4.24.24]
* MMP9 (102977941): matrix metalloproteinase-9 [K01403; EC 3.4.24.35]
* ATP8 (809408): ATP synthase F0 subunit 8 [K02125]
* ATP6 (809407): ATP synthase F0 subunit 6 [K02126]
* 102984767: F-type H+-transporting ATPase subunit b [K02127]
* ATP5PB (102986595): ATP synthase F(0) complex subunit B1, mitochondrial [K02127]
* 102980725: F-type H+-transporting ATPase subunit c [K02128]
* ATP5MC1 (102981753): ATP synthase F(0) complex subunit C1, mitochondrial [K02128]
* 102984789: F-type H+-transporting ATPase subunit c [K02128]
* 102986853: F-type H+-transporting ATPase subunit c [K02128]
* ATP5MC3 (102988154): ATP synthase F(0) complex subunit C3, mitochondrial [K02128]
* ATP5MC2 (102990622): ATP synthase F(0) complex subunit C2, mitochondrial isoform X2 [K02128]
* ATP5PF (102975681): ATP synthase-coupling factor 6, mitochondrial [K02131]
* ATP5F1A (102992400): ATP synthase subunit alpha, mitochondrial [K02132]
* 102982387: LOW QUALITY PROTEIN: ATP synthase subunit beta, mitochondrial-like [K02133; EC 7.1.2.2]
* ATP5F1B (102987024): ATP synthase subunit beta, mitochondrial [K02133; EC 7.1.2.2]
* ATP5F1D (102975464): ATP synthase subunit delta, mitochondrial [K02134]
* ATP5F1C (102976848): ATP synthase subunit gamma, mitochondrial isoform X1 [K02136]
* ATP5PO (102980990): ATP synthase subunit O, mitochondrial [K02137]
* ATP5PD (102978136): ATP synthase subunit d, mitochondrial [K02138]
* 102985054: F-type H+-transporting ATPase subunit d [K02138]
* COX1 (809412): cytochrome c oxidase subunit I [K02256; EC 7.1.1.9]
* COX2 (809416): cytochrome c oxidase subunit II [K02261]
* COX3 (809417): cytochrome c oxidase subunit III [K02262]
* COX4I1 (102974489): cytochrome c oxidase subunit 4 [K02263]
* COX4I2 (102980141): cytochrome c oxidase subunit 4 [K02263]
* COX5A (102987053): cytochrome c oxidase subunit 5a [K02264]
* 102980589: cytochrome c oxidase subunit 5b [K02265]
* 102985671: cytochrome c oxidase subunit 5b [K02265]
* COX5B (102995827): cytochrome c oxidase subunit 5b [K02265]
* COX6A2 (102981962): cytochrome c oxidase subunit 6a [K02266]
* COX6A1 (102996653): cytochrome c oxidase subunit 6a [K02266]
* COX6B2 (102982476): cytochrome c oxidase subunit 6b [K02267]
* COX6B1 (102985766): cytochrome c oxidase subunit 6b [K02267]
* COX7A2 (102979558): cytochrome c oxidase subunit 7a [K02270]
* COX7A2L (102982513): cytochrome c oxidase subunit 7a [K02270]
* 102988355: cytochrome c oxidase subunit 7a [K02270]
* COX7A1 (102996142): cytochrome c oxidase subunit 7a [K02270]
* 114486535: cytochrome c oxidase subunit 7a [K02270]
* COX7B (102977966): cytochrome c oxidase subunit 7b [K02271]
* COX7B2 (102986020): cytochrome c oxidase subunit 7b [K02271]
* COX7C (102986579): cytochrome c oxidase subunit 7c [K02272]
* 112064834: cytochrome c oxidase subunit 7c [K02272]
* COX8A (112067434): cytochrome c oxidase subunit 8 [K02273]
* NFKB1 (102981135): nuclear factor NF-kappa-B p105 subunit isoform X1 [K02580]
* PIK3R3 (102975555): phosphatidylinositol 3-kinase regulatory subunit gamma [K02649]
* PIK3R1 (102991192): phosphatidylinositol 3-kinase regulatory subunit alpha isoform X2 [K02649]
* PIK3R2 (102991779): phosphatidylinositol 3-kinase regulatory subunit beta [K02649]
* PRKCA (102974888): protein kinase C alpha type [K02677; EC 2.7.11.13]
* GSK3B (102978702): glycogen synthase kinase-3 beta isoform X1 [K03083; EC 2.7.11.26]
* ND1 (809418): NADH dehydrogenase subunit 1 [K03878; EC 7.1.1.2]
* ND2 (809419): NADH dehydrogenase subunit 2 [K03879; EC 7.1.1.2]
* ND3 (809409): NADH dehydrogenase subunit 3 [K03880; EC 7.1.1.2]
* ND4 (809410): NADH dehydrogenase subunit 4 [K03881; EC 7.1.1.2]
* ND4L (809413): NADH dehydrogenase subunit 4L [K03882; EC 7.1.1.2]
* ND5 (809415): NADH dehydrogenase subunit 5 [K03883; EC 7.1.1.2]
* ND6 (809411): NADH dehydrogenase subunit 6 [K03884; EC 7.1.1.2]
* NDUFS1 (102985726): NADH-ubiquinone oxidoreductase 75 kDa subunit, mitochondrial [K03934; EC 7.1.1.2]
* NDUFS2 (102990190): NADH dehydrogenase [ubiquinone] iron-sulfur protein 2, mitochondrial [K03935; EC 7.1.1.2]
* NDUFS3 (102973655): NADH dehydrogenase [ubiquinone] iron-sulfur protein 3, mitochondrial [K03936; EC 7.1.1.2]
* NDUFS4 (102974535): NADH dehydrogenase [ubiquinone] iron-sulfur protein 4, mitochondrial isoform X3 [K03937]
* NDUFS5 (102974022): NADH dehydrogenase [ubiquinone] iron-sulfur protein 5 [K03938]
* NDUFS6 (102982301): NADH dehydrogenase [ubiquinone] iron-sulfur protein 6, mitochondrial [K03939]
* NDUFS7 (102974600): NADH dehydrogenase [ubiquinone] iron-sulfur protein 7, mitochondrial [K03940; EC 7.1.1.2]
* NDUFS8 (102995627): NADH dehydrogenase [ubiquinone] iron-sulfur protein 8, mitochondrial isoform X1 [K03941; EC 7.1.1.2]
* 102973178: NADH dehydrogenase [ubiquinone] flavoprotein 1, mitochondrial [K03942; EC 7.1.1.2]
* NDUFV1 (112067461): NADH dehydrogenase [ubiquinone] flavoprotein 1, mitochondrial [K03942; EC 7.1.1.2]
* 114483880: NADH dehydrogenase [ubiquinone] flavoprotein 1, mitochondrial-like [K03942; EC 7.1.1.2]
* NDUFV2 (102992498): NADH dehydrogenase [ubiquinone] flavoprotein 2, mitochondrial [K03943; EC 7.1.1.2]
* 102977740: NADH dehydrogenase (ubiquinone) flavoprotein 3 [K03944]
* NDUFV3 (102980571): NADH dehydrogenase [ubiquinone] flavoprotein 3, mitochondrial isoform X1 [K03944]
* NDUFA2 (102991568): NADH dehydrogenase [ubiquinone] 1 alpha subcomplex subunit 2 [K03946]
* NDUFA3 (102982622): NADH dehydrogenase [ubiquinone] 1 alpha subcomplex subunit 3 [K03947]
* COXFA4L2 (102976386): NADH dehydrogenase [ubiquinone] 1 alpha subcomplex subunit 4-like 2 [K03948]
* COXFA4 (102990827): cytochrome c oxidase subunit NDUFA4 [K03948]
* 112062454: NADH dehydrogenase (ubiquinone) 1 alpha subcomplex subunit 4 [K03948]
* 112062463: NADH dehydrogenase (ubiquinone) 1 alpha subcomplex subunit 4 [K03948]
* 112064644: NADH dehydrogenase (ubiquinone) 1 alpha subcomplex subunit 4 [K03948]
* 112066780: NADH dehydrogenase (ubiquinone) 1 alpha subcomplex subunit 4 [K03948]
* NDUFA5 (102979925): NADH dehydrogenase [ubiquinone] 1 alpha subcomplex subunit 5 [K03949]
* 102981654: NADH dehydrogenase (ubiquinone) 1 alpha subcomplex subunit 5 [K03949]
* NDUFA6 (102996128): NADH dehydrogenase [ubiquinone] 1 alpha subcomplex subunit 6 [K03950]
* NDUFA7 (102992299): NADH dehydrogenase [ubiquinone] 1 alpha subcomplex subunit 7 [K03951]
* NDUFA8 (102974829): NADH dehydrogenase [ubiquinone] 1 alpha subcomplex subunit 8 [K03952]
* 102990603: NADH dehydrogenase (ubiquinone) 1 alpha subcomplex subunit 9 [K03953]
* 112066518: NADH dehydrogenase (ubiquinone) 1 alpha subcomplex subunit 9 [K03953]
* NDUFA10 (102988418): NADH dehydrogenase [ubiquinone] 1 alpha subcomplex subunit 10, mitochondrial isoform X5 [K03954]
* NDUFAB1 (102976499): acyl carrier protein, mitochondrial [K03955]
* 102980395: NADH dehydrogenase (ubiquinone) 1 alpha/beta subcomplex 1, acyl-carrier protein [K03955]
* NDUFA11 (102982604): NADH dehydrogenase [ubiquinone] 1 alpha subcomplex subunit 11 isoform X1 [K03956]
* 102983006: NADH dehydrogenase (ubiquinone) 1 beta subcomplex subunit 2 [K03958]
* 102987193: NADH dehydrogenase (ubiquinone) 1 beta subcomplex subunit 2 [K03958]
* 112066265: NADH dehydrogenase (ubiquinone) 1 beta subcomplex subunit 2 [K03958]
* NDUFB3 (102983330): NADH dehydrogenase [ubiquinone] 1 beta subcomplex subunit 3 [K03959]
* NDUFB4 (102980336): NADH dehydrogenase [ubiquinone] 1 beta subcomplex subunit 4 [K03960]
* 102988963: NADH dehydrogenase (ubiquinone) 1 beta subcomplex subunit 4 [K03960]
* NDUFB5 (102991268): NADH dehydrogenase [ubiquinone] 1 beta subcomplex subunit 5, mitochondrial isoform X1 [K03961]
* NDUFB6 (102976162): NADH dehydrogenase [ubiquinone] 1 beta subcomplex subunit 6 isoform X1 [K03962]
* NDUFB7 (102976522): NADH dehydrogenase [ubiquinone] 1 beta subcomplex subunit 7 [K03963]
* NDUFB8 (102993725): NADH dehydrogenase [ubiquinone] 1 beta subcomplex subunit 8, mitochondrial [K03964]
* NDUFB9 (102990633): NADH dehydrogenase [ubiquinone] 1 beta subcomplex subunit 9 [K03965]
* NDUFB10 (102981803): NADH dehydrogenase [ubiquinone] 1 beta subcomplex subunit 10 [K03966]
* 102987521: NADH dehydrogenase (ubiquinone) 1 subunit C1 [K03967]
* NDUFC1 (102988957): NADH dehydrogenase [ubiquinone] 1 subunit C1, mitochondrial [K03967]
* NDUFC2 (102981009): NADH dehydrogenase [ubiquinone] 1 subunit C2 [K03968]
* AGTR1 (102980831): type-1 angiotensin II receptor [K04166]
* TGFBR2 (102995949): TGF-beta receptor type-2 isoform X1 [K04388; EC 2.7.11.30]
* 102979195: rho-related BTB domain-containing protein 2 [K04392]
* RAC1 (102990276): ras-related C3 botulinum toxin substrate 1 isoform X2 [K04392]
* MAPK9 (102977417): mitogen-activated protein kinase 9 isoform X1 [K04440; EC 2.7.11.24]
* MAPK10 (102984741): mitogen-activated protein kinase 10 [K04440; EC 2.7.11.24]
* MAPK8 (102996353): mitogen-activated protein kinase 8 isoform X3 [K04440; EC 2.7.11.24]
* MAPK12 (102977531): mitogen-activated protein kinase 12 isoform X3 [K04441; EC 2.7.11.24]
* MAPK11 (102977994): mitogen-activated protein kinase 11 isoform X1 [K04441; EC 2.7.11.24]
* MAPK14 (102989111): mitogen-activated protein kinase 14 isoform X1 [K04441; EC 2.7.11.24]
* MAPK13 (102990302): mitogen-activated protein kinase 13 isoform X3 [K04441; EC 2.7.11.24]
* AKT3 (102976971): RAC-gamma serine/threonine-protein kinase isoform X3 [K04456; EC 2.7.11.1]
* AKT1 (102981524): RAC-alpha serine/threonine-protein kinase isoform X1 [K04456; EC 2.7.11.1]
* 102990087: RAC-beta serine/threonine-protein kinase [K04456; EC 2.7.11.1]
* SMAD2 (102978015): mothers against decapentaplegic homolog 2 [K04500]
* CAMK2B (102980540): calcium/calmodulin-dependent protein kinase type II subunit beta isoform X1 [K04515; EC 2.7.11.17]
* CAMK2D (102988954): calcium/calmodulin-dependent protein kinase type II subunit delta isoform X25 [K04515; EC 2.7.11.17]
* CAMK2G (102994812): calcium/calmodulin-dependent protein kinase type II subunit gamma isoform X2 [K04515; EC 2.7.11.17]
* CAMK2A (102995187): calcium/calmodulin-dependent protein kinase type II subunit alpha [K04515; EC 2.7.11.17]
* INS (112062628): insulin [K04526]
* TGFBR1 (102978050): TGF-beta receptor type-1 isoform X1 [K04674; EC 2.7.11.30]
* SP1 (102973166): transcription factor Sp1 isoform X1 [K04684]
* RELA (102974198): transcription factor p65 isoform X1 [K04735]
* RYR2 (102974889): ryanodine receptor 2 [K04962]
* PLN (102983755): cardiac phospholamban [K05852]
* ATP2A2 (102985121): sarcoplasmic/endoplasmic reticulum calcium ATPase 2 isoform X1 [K05853; EC 7.2.2.10]
* 102987197: sarcoplasmic/endoplasmic reticulum calcium ATPase 3 [K05853; EC 7.2.2.10]
* ATP2A1 (102987672): sarcoplasmic/endoplasmic reticulum calcium ATPase 1 isoform X1 [K05853; EC 7.2.2.10]
* PLCB3 (102974165): 1-phosphatidylinositol 4,5-bisphosphate phosphodiesterase beta-3 [K05858; EC 3.1.4.11]
* PLCB1 (102983015): 1-phosphatidylinositol 4,5-bisphosphate phosphodiesterase beta-1 isoform X1 [K05858; EC 3.1.4.11]
* PLCB2 (102985636): 1-phosphatidylinositol 4,5-bisphosphate phosphodiesterase beta-2 [K05858; EC 3.1.4.11]
* PLCB4 (102995357): 1-phosphatidylinositol 4,5-bisphosphate phosphodiesterase beta-4 isoform X2 [K05858; EC 3.1.4.11]
* 102974857: voltage-dependent anion channel protein 1 [K05862]
* VDAC1 (102991951): voltage-dependent anion-selective channel protein 1 isoform X2 [K05862]
* 102992414: voltage-dependent anion channel protein 1 [K05862]
* SLC25A5 (102975203): ADP/ATP translocase 2 [K05863]
* SLC25A31 (102978018): ADP/ATP translocase 4 [K05863]
* SLC25A6 (102985148): ADP/ATP translocase 3 [K05863]
* SLC25A4 (102990817): ADP/ATP translocase 1 [K05863]
* 102996437: LOW QUALITY PROTEIN: uncharacterized protein LOC102996437 [K05863]
* PRKCD (102984279): protein kinase C delta type isoform X1 [K06068; EC 2.7.11.13]
* COL1A2 (102974557): collagen alpha-2(I) chain [K06236]
* COL1A1 (102984195): collagen alpha-1(I) chain [K06236]
* 102973323: platelet glycoprotein 4 [K06259]
* 102974359: platelet glycoprotein 4-like [K06259]
* 102975405: LOW QUALITY PROTEIN: platelet glycoprotein 4-like [K06259]
* PPP1CC (102981359): serine/threonine-protein phosphatase PP1-gamma catalytic subunit [K06269; EC 3.1.3.16]
* PPP1CA (102981740): serine/threonine-protein phosphatase PP1-alpha catalytic subunit [K06269; EC 3.1.3.16]
* PPP1CB (102992996): serine/threonine-protein phosphatase PP1-beta catalytic subunit [K06269; EC 3.1.3.16]
* SLC2A4 (102996407): solute carrier family 2, facilitated glucose transporter member 4 [K07191]
* MTOR (102991493): serine/threonine-protein kinase mTOR isoform X2 [K07203; EC 2.7.11.1]
* PPARA (102980917): peroxisome proliferator-activated receptor alpha isoform X1 [K07294]
* SLC2A1 (102979224): solute carrier family 2, facilitated glucose transporter member 1 [K07299]
* RAC2 (102990552): ras-related C3 botulinum toxin substrate 2 isoform X1 [K07860]
* CYBA (102973615): cytochrome b-245 light chain [K08009]
* NCF2 (102987030): neutrophil cytosol factor 2 isoform X1 [K08010]
* NCF1 (102982542): neutrophil cytosol factor 1 isoform X2 [K08011]
* NCF4 (102993692): neutrophil cytosol factor 4 [K08012]
* CPT2 (102989455): carnitine O-palmitoyltransferase 2, mitochondrial isoform X1 [K08766; EC 2.3.1.21]
* 102979394: peptidyl-prolyl cis-trans isomerase F, mitochondrial [K09565; EC 5.2.1.8]
* AGT (102991481): angiotensinogen [K09821]
* NDUFB11 (102994019): NADH dehydrogenase [ubiquinone] 1 beta subcomplex subunit 11, mitochondrial [K11351]
* NDUFA12 (102986775): NADH dehydrogenase [ubiquinone] 1 alpha subcomplex subunit 12 [K11352]
* NDUFA13 (102984887): NADH dehydrogenase [ubiquinone] 1 alpha subcomplex subunit 13 [K11353]
* TNNI3 (102986127): troponin I, cardiac muscle isoform X2 [K12044]
* NOS3 (102985806): nitric oxide synthase, endothelial isoform X2 [K13242; EC 1.14.13.39]
* TGFB1 (102975643): transforming growth factor beta-1 proprotein isoform X1 [K13375]
* TGFB2 (102993033): transforming growth factor beta-2 proprotein isoform X1 [K13376]
* TGFB3 (102977345): transforming growth factor beta-3 proprotein [K13377]
* VDAC2 (102995871): voltage-dependent anion-selective channel protein 2 [K15040]
* VDAC3 (102975937): voltage-dependent anion-selective channel protein 3 [K15041]
* 112066461: voltage-dependent anion channel protein 3 [K15041]
* IRS1 (102992290): insulin receptor substrate 1 [K16172]
* 102979744: serine/threonine-protein phosphatase 2A activator [K17605]
* TBC1D4 (102988788): TBC1 domain family member 4 isoform X3 [K17902]
* PRKCZ (102988631): protein kinase C zeta type isoform X2 [K18952; EC 2.7.11.13]
* CPT1B (102980504): carnitine O-palmitoyltransferase 1, muscle isoform isoform X2 [K19523; EC 2.3.1.21]
* PRKCB (102974383): protein kinase C beta type [K19662; EC 2.7.11.13]
* PRKCG (102983841): protein kinase C gamma type [K19663; EC 2.7.11.13]
* COL3A1 (102977247): collagen alpha-1(III) chain [K19720]
* AGER (102976074): LOW QUALITY PROTEIN: advanced glycosylation end product-specific receptor [K19722]
* CYBB (102993493): cytochrome b-245 heavy chain [K21421; EC 1.-.-.-]
* MPC1 (102976800): mitochondrial pyruvate carrier 1 isoform X1 [K22138]
* MPC1L (114484738): mitochondrial pyruvate carrier 1-like protein [K22138]
* MPC2 (102977501): mitochondrial pyruvate carrier 2 isoform X2 [K22139]
* 102987106: mitochondrial pyruvate carrier 2-like [K22139]
* 112063256: mitochondrial pyruvate carrier 2-like [K22139]
* SMAD3 (102989819): mothers against decapentaplegic homolog 3 isoform X2 [K23605]
* PARP1 (102996986): poly [ADP-ribose] polymerase 1 [K24070; EC 2.4.2.30]

The pathway described above: Diabetic cardiomyopathy - Physeter macrocephalus (sperm whale)
KEGG pathway pcad05415
Class: Human Diseases > Cardiovascular disease
